Atp1b1
Organism: Rattus norvegicus (translated from human by orthology)
Evidence: text mining, prediction, high-throughput screens or automatic expansion of pathway diagrams; not curated as such by hand
Identifier: P07340
Protein name: Sodium/potassium-transporting ATPase subunit beta-1

Text-mined or predicted regulation:
- Sp1 (Transcription factor Sp1) induces transcription of Atp1b1 [ExTRI, ReMap, DoRothEA confidence D; PMID 10811658, 24219545]
- Sp3 induces transcription of Atp1b1 [ExTRI; PMID 10811658, 24219545]
- Cebpb (CCAAT/enhancer-binding protein beta) induces transcription of Atp1b1 [ExTRI; PMID 23534996]
- Nrf1 induces transcription of Atp1b1 [ExTRI; PMID 23048038]
- Sp4 induces transcription of Atp1b1 [ExTRI; PMID 24219545]
- Transcription factors without a cited paper, each regulates transcription of Atp1b1: A0A8I5ZMQ8, E2f4, Esr1, Fos, Foxa1, Gata3, Hnf4a, Tfap2c, Zfp263 [PAZAR, DoRothEA confidence D]; A6K2T4, Etv4, Hnf1b, Klf6, Nfe2l1, Sox13, Yy1 [ReMap, DoRothEA confidence D]; Egr1 [HOCOMOCO, PAZAR, DoRothEA confidence C]; Esrra [ARACNe-GTEx, ReMap, DoRothEA confidence C]